Organism: Pedococcus dokdonensis. Proteins placed by automatic annotation (unreviewed entries).

Sub-pathway: D-ribose 5-phosphate from beta-D-ribopyranose
Step 2 of 2: ribokinase (EC 2.7.1.15). Genes: rbsK (SAMN04489867_2168, A0A1H0S0Y9), rbsK (SAMN04489867_3016, A0A1H0TWV1)
  D-ribose + ATP = D-ribose 5-phosphate + ADP + H(+) [RHEA:13697]

Pathway: D-ribose degradation (carbohydrate metabolism) in Pedococcus dokdonensis.
